# RNA polymerase - Nocardioides baekrokdamisoli
KEGG pathway nbe03020
Organism: Nocardioides baekrokdamisoli (Prokaryotes > Bacteria > Actinomycetota > Nocardioides)
Derived from the reference map by orthology, which does not show that the pathway is active here.
Only part of this genome's gene assignments is listed here.
Class: Genetic Information Processing > Transcription

Genes:
  rpoA (Back2_22120): DNA-directed RNA polymerase subunit alpha [K03040; EC 2.7.7.6]
  rpoB (Back2_12370): DNA-directed RNA polymerase subunit beta [K03043; EC 2.7.7.6]
  rpoC (Back2_12360): DNA-directed RNA polymerase subunit beta' [K03046; EC 2.7.7.6]
  rpoZ (Back2_05690): DNA-directed RNA polymerase subunit omega [K03060; EC 2.7.7.6]
